One subsystem of Gut microbiome atlas model msp_1993, a genome-scale metabolic model of unclassified Clostridiales 5 (metagenomic species pangenome msp_1993): 5 reactions.
The model file names no subsystems; reactions are grouped by the subsystem or pathway that their identifiers have in BiGG, VMH, KEGG or MetaCyc, so a group may be only a fragment of its pathway.

- 2-Oxoglutarate + L-Phenylalanine ⇌ L-Glutamate + Phenylpyruvate in the cytosol. L-Phenylalanine:2-oxoglutarate aminotransferase (EC 2.6.1.1, 2.6.1.1, 2.6.1.9, 2.6.1.5, 2.6.1.57, 2.6.1.58, 2.6.1.9), no gene assigned.
- CoA + 3-Oxoadipyl-CoA → Acetyl-CoA + Succinyl-CoA in the cytosol. Succinyl-CoA:acetyl-CoA C-acyltransferase (EC 2.3.1.16, 2.3.1.174), no gene assigned.
- H2O + Hippurate ⇌ Glycine + Benzoate in the cytosol. N-Benzoylglycine amidohydrolase (EC 3.5.1.32), no gene assigned.
- H2O + H+ + 2-Phenylacetamide ⇌ NH3 + PACT in the cytosol. 2-phenylacetamide amidohydrolase (EC 3.5.1.4), no gene assigned.
- H2O + 5-Carboxy-2-pentenoyl-CoA → (3S)-3-Hydroxyadipyl-CoA in the cytosol. (3S)-3-hydroxyacyl-CoA hydro-lyase (EC 4.2.1.17), no gene assigned.

Subsystem: Phenylalanine metabolism